Geranylgeranyldiphosphate biosynthesis II (plastidic)

Organism: Solanum lycopersicum
Source: Plant Reactome R-SLY-1119545; GO: geranylgeranyl diphosphate biosynthetic process (GO:0033386)

Inferred computationally, by protein orthology, from the curated rice pathway; names of forms and residue numbers follow that pathway's proteins.

Part of: Secondary metabolism

Steps:

Step 1. 3-phosphoshikimate 1-carboxyvinyltransferase
Inputs: IPPP + FAPP
Outputs: geranylgeranyl diphosphate + PPi
Location: plastid stroma
Catalyst: 3-phosphoshikimate 1-carboxyvinyltransferase, geranylgeranyl diphosphate synthase activity (EC 2.5.1.29)
Where:
  IPPP = isopentenyl diphosphate(3-)
  FAPP = 2-trans,6-trans-farnesyl diphosphate(3-)
  geranylgeranyl diphosphate = 2-trans,6-trans,10-trans-geranylgeranyl diphosphate
  3-phosphoshikimate 1-carboxyvinyltransferase = any of FTA, Solyc02g086870.3

Members (2): FTA, Solyc02g086870.3